Isopentenyl diphosphate biosynthesis via DXP pathway in Ruthenibacterium lactatiformans

Class: Isoprenoid biosynthesis. Proteins placed by automatic annotation (unreviewed entries).

Sub-pathway: isopentenyl diphosphate from 1-deoxy-D-xylulose 5-phosphate
Step 1 of 6: 1-deoxy-D-xylulose-5-phosphate reductoisomerase (EC 1.1.1.267). Genes: dxr (TQ39_13580, A0A0D8IXN1)
  2-C-methyl-D-erythritol 4-phosphate + NADP(+) = 1-deoxy-D-xylulose 5-phosphate + NADPH + H(+) [RHEA:13717]
Step 3 of 6: 4-(cytidine 5'-diphospho)-2-C-methyl-D-erythritol kinase (EC 2.7.1.148). Genes: ispE (TQ39_04575, A0A0D8J239)
  4-CDP-2-C-methyl-D-erythritol + ATP = 4-CDP-2-C-methyl-D-erythritol 2-phosphate + ADP + H(+) [RHEA:18437]
Step 4 of 6: 2-C-methyl-D-erythritol 2,4-cyclodiphosphate synthase (EC 4.6.1.12); 2-C-methyl-D-erythritol 4-phosphate cytidylyltransferase (EC 2.7.7.60). Genes: ispDF (TQ39_13920, A0A0D8IWW5)
  4-CDP-2-C-methyl-D-erythritol 2-phosphate = 2-C-methyl-D-erythritol 2,4-cyclic diphosphate + CMP [RHEA:23864]
  2-C-methyl-D-erythritol 4-phosphate + CTP + H(+) = 4-CDP-2-C-methyl-D-erythritol + diphosphate [RHEA:13429]
Step 5 of 6: (E)-4-hydroxy-3-methylbut-2-enyl-diphosphate synthase (flavodoxin) (EC 1.17.7.3). Genes: ispG (TQ39_13570, A0A0D8IX39)
  (2E)-4-hydroxy-3-methylbut-2-enyl diphosphate + oxidized [flavodoxin] + H2O + 2 H(+) = 2-C-methyl-D-erythritol 2,4-cyclic diphosphate + reduced [flavodoxin] [RHEA:43604]
Step 6 of 6: 4-hydroxy-3-methylbut-2-enyl diphosphate reductase (EC 1.17.7.4). Genes: ispH (TQ39_05730, A0A0D8J1U9)
  isopentenyl diphosphate + 2 oxidized [2Fe-2S]-[ferredoxin] + H2O = (2E)-4-hydroxy-3-methylbut-2-enyl diphosphate + 2 reduced [2Fe-2S]-[ferredoxin] + 2 H(+) [RHEA:24488]
  dimethylallyl diphosphate + 2 oxidized [2Fe-2S]-[ferredoxin] + H2O = (2E)-4-hydroxy-3-methylbut-2-enyl diphosphate + 2 reduced [2Fe-2S]-[ferredoxin] + 2 H(+) [RHEA:24825]
